Organism: Saccharum spontaneum
Source: MapMan bin assignment (PLAZA 5.0)

Genes assigned to this bin (4):
Sspon.05G0021500-1A, Sspon.05G0021500-1P, Sspon.05G0021500-2B, Sspon.05G0021500-3D

MapMan bin: Protein biosynthesis > ribosome biogenesis > large ribosomal subunit (LSU) > LSU processome > pre-60S ribosomal subunit nuclear export > export factor (MRT4)
Identifier: 17.1.2.2.2.6
Parent bin: Protein biosynthesis > ribosome biogenesis > large ribosomal subunit (LSU) > LSU processome > pre-60S ribosomal subunit nuclear export
